# RNA processing > RNA surveillance > mRNA deadenylation-dependent decay > mRNA decapping complex > scaffold component VCS

Organism: Asparagus officinalis
Source: MapMan bin assignment (PLAZA 5.0)

Genes assigned to this bin (2):
- evm.TU.AsparagusV1_01.484.V1.1
- evm.TU.AsparagusV1_05.2169.V1.1

Identifier: 16.4.2.2.4
Parent bin: RNA processing > RNA surveillance > mRNA deadenylation-dependent decay > mRNA decapping complex
